One subsystem of Gemmobacter-aquarius (paromita98/RECONSTRUCTION-OF-GENOME-SCALE-METABOLIC-MODEL), a genome-scale metabolic model of Paragemmobacter aquarius: 4 reactions.

- NAD + Isolithocholate ⇌ H+ + NADH + 3-Oxo-5beta-cholanate in the cytosol. 3beta-hydroxycholanate 3-dehydrogenase (NAD+) forming isoLCA (EC 1.1.1.391), no gene assigned.
- NADP + Isolithocholate ⇌ H+ + NADPH + 3-Oxo-5beta-cholanate in the cytosol. 3beta-hydroxycholanate 3-dehydrogenase (NADP+) forming isoLCA (EC 1.1.1.393), no gene assigned.
- NAD + 3beta,12alpha-dihydroxy-5beta-cholan-24-oate ⇌ H+ + NADH + (5beta,12alpha)-12-hydroxy-3-oxocholan-24-oate in the cytosol. 3beta-hydroxycholanate 3-dehydrogenase (NAD+) forming isoDCA, no gene assigned.
- NADP + 3beta,12alpha-dihydroxy-5beta-cholan-24-oate ⇌ H+ + NADPH + (5beta,12alpha)-12-hydroxy-3-oxocholan-24-oate in the cytosol. 3beta-hydroxycholanate 3-dehydrogenase (NADP+) forming isoDCA (EC 1.1.1.393), no gene assigned.

Subsystem: brassinolide biosynthesis I